XMP biosynthesis via salvage pathway in Bifidobacterium scaligerum

Class: Purine metabolism. Proteins placed by automatic annotation (unreviewed entries).

Sub-pathway: XMP from xanthine
Step 1 of 1: xanthine phosphoribosyltransferase (EC 2.4.2.22). Genes: xpt (CUU80_01585, A0A2M9HST8)
  XMP + diphosphate = xanthine + 5-phospho-alpha-D-ribose 1-diphosphate [RHEA:10800]
